MapMan bin: Photosynthesis > photophosphorylation > photosystem II > PS-II complex > oxygen-evolving center (OEC) extrinsic components > component OEC16/PsbQ
Species: Solanum lycopersicum
Database: MapMan bin assignment (MapMan store resource 539)
Identifier: 1.1.1.2.2.3
Parent bin: Photosynthesis > photophosphorylation > photosystem II > PS-II complex > oxygen-evolving center (OEC) extrinsic components

Genes assigned to this bin (1):
- PsbQ (photosystem II oxygen-evolving complex protein 3)
